Solute transport > carrier-mediated transport > DMT superfamily > glutathione transporter (CLT)
Setaria viridis, MapMan bin assignment (PLAZA 5.0)

Identifier: 24.2.1.3
Parent bin: Solute transport > carrier-mediated transport > DMT superfamily

Genes assigned to this bin (3):
- LOC117857855 (protein CLT1, chloroplastic)
- LOC117838739 (protein CLT2, chloroplastic)
- LOC117846862 (protein CLT2, chloroplastic)
